Organism: Actinomadura chibensis. Proteins placed by automatic annotation (unreviewed entries).

Member: 3-hydroxyacyl-CoA dehydrogenase (EC 1.1.1.35). Genes: FXF69_29430 (A0A5D0NF84)
  a (3S)-3-hydroxyacyl-CoA + NAD(+) = a 3-oxoacyl-CoA + NADH + H(+) [RHEA:22432]

Pathway: fatty acid beta-oxidation (lipid metabolism) in Actinomadura chibensis.
